Carbon fixation in photosynthetic organisms - Hyphococcus formosus
KEGG pathway hfo00710
Organism: Hyphococcus formosus (Prokaryotes > Bacteria > Alphaproteobacteria > Hyphococcus)
Projected from a reference pathway through KEGG orthologs, so not all of it need apply to this organism.
Only part of this genome's gene assignments is listed here.
Class: Metabolism > Energy metabolism

[CAM (Crassulacean acid metabolism), light (module M00169, complete in this genome)]
Step 1: (S)-Malate <=> Pyruvate + CO2. (S)-Malate + NADP+ <=> Pyruvate + CO2 + NADPH + H+ (R00216, EC 1.1.1.40). Catalysed by malate dehydrogenase (oxaloacetate-decarboxylating)(NADP+): ABFZ83_11625.
Step 2: Pyruvate => Phosphoenolpyruvate. ATP + Pyruvate + Orthophosphate <=> AMP + Phosphoenolpyruvate + Diphosphate (R00206, EC 2.7.9.1). Catalysed by pyruvate, orthophosphate dikinase: ppdK (ABFZ83_00955).

[Reductive pentose phosphate cycle (Calvin cycle) (module M00165, partly present)]
Step 1: CO2 + D-Ribulose 1,5-bisphosphate => 3-Phospho-D-glycerate. Reaction R00024.
Step 2: 3-Phospho-D-glycerate => 3-Phospho-D-glyceroyl phosphate. Reaction R01512.
Step 3: 3-Phospho-D-glyceroyl phosphate => D-Glyceraldehyde 3-phosphate. D-Glyceraldehyde 3-phosphate + Orthophosphate + NAD+ <=> 3-Phospho-D-glyceroyl phosphate + NADH + H+ (R01061, EC 1.2.1.12). Catalysed by glyceraldehyde 3-phosphate dehydrogenase (phosphorylating): gap (ABFZ83_10405).
Step 4: D-Glyceraldehyde 3-phosphate <=> Glycerone phosphate (R01015, EC 5.3.1.1). Catalysed by triosephosphate isomerase (TIM): tpiA (ABFZ83_04195).
Step 5: D-Glyceraldehyde 3-phosphate + Glycerone phosphate => D-Fructose 1,6-bisphosphate. D-Fructose 1,6-bisphosphate <=> Glycerone phosphate + D-Glyceraldehyde 3-phosphate (R01068, EC 4.1.2.13). Catalysed by fructose-bisphosphate aldolase, class I: ABFZ83_10395.
Step 6: D-Fructose 1,6-bisphosphate => D-Fructose 6-phosphate. D-Fructose 1,6-bisphosphate + H2O <=> D-Fructose 6-phosphate + Orthophosphate (R00762, EC 3.1.3.11). Catalysed by fructose-1,6-bisphosphatase II / sedoheptulose-1,7-bisphosphatase: glpX (ABFZ83_03955).
Step 7: D-Fructose 6-phosphate + D-Glyceraldehyde 3-phosphate <=> D-Erythrose 4-phosphate + D-Xylulose 5-phosphate (R01067, EC 2.2.1.1). Catalysed by transketolase: tkt (ABFZ83_10410).
Step 8: D-Erythrose 4-phosphate + Glycerone phosphate => Sedoheptulose 1,7-bisphosphate. Sedoheptulose 1,7-bisphosphate <=> Glycerone phosphate + D-Erythrose 4-phosphate (R01829, EC 4.1.2.13). Catalysed by fructose-bisphosphate aldolase, class I: ABFZ83_10395.
Step 9: From the product of step 7: D-Erythrose 4-phosphate + D-Fructose 6-phosphate => Sedoheptulose 7-phosphate + D-Glyceraldehyde 3-phosphate. Sedoheptulose 7-phosphate + D-Glyceraldehyde 3-phosphate <=> D-Erythrose 4-phosphate + D-Fructose 6-phosphate (R08575, EC 2.2.1.2). Catalysed by transaldolase: fsa (ABFZ83_03835).
Step 10: From the product of step 8: Sedoheptulose 1,7-bisphosphate => Sedoheptulose 7-phosphate. Sedoheptulose 1,7-bisphosphate + H2O <=> Sedoheptulose 7-phosphate + Orthophosphate (R01845, EC 3.1.3.11, 3.1.3.37). Catalysed by fructose-1,6-bisphosphatase II / sedoheptulose-1,7-bisphosphatase: glpX.
Step 11: Sedoheptulose 7-phosphate + D-Glyceraldehyde 3-phosphate <=> D-Ribose 5-phosphate + D-Xylulose 5-phosphate (R01641, EC 2.2.1.1). Catalysed by transketolase: tkt.
Step 12: D-Ribose 5-phosphate <=> D-Ribulose 5-phosphate (R01056, EC 5.3.1.6). Catalysed by ribose 5-phosphate isomerase A: rpiA (ABFZ83_09525).
Step 13: From the product of step 11: D-Xylulose 5-phosphate => D-Ribulose 5-phosphate. D-Ribulose 5-phosphate <=> D-Xylulose 5-phosphate (R01529, EC 5.1.3.1). Catalysed by ribulose-phosphate 3-epimerase: rpe (ABFZ83_00095).
Step 14: D-Ribulose 5-phosphate => D-Ribulose 1,5-bisphosphate. Reaction R01523.

[Further reactions]
Oxaloacetate => (S)-Malate. (S)-Malate + NAD+ <=> Oxaloacetate + NADH + H+ (R00342, EC 1.1.1.37). Catalysed by malate dehydrogenase: mdh (ABFZ83_12910).

[Modules complete in this genome]
CAM (Crassulacean acid metabolism), light (M00169)
